Pathway: Sulfur metabolism - Flavobacterium fluviale
KEGG pathway ffl00920
Organism: Flavobacterium fluviale (Prokaryotes > Bacteria > Bacteroidota > Flavobacterium)
Genes are placed on KEGG's reference pathway by orthology. The organism may not use every step.
Class: Metabolism > Energy metabolism

[Assimilatory sulfate reduction, sulfate => H2S (module M00176, partly present)]
1) Sulfate <=> Adenylyl sulfate. ATP + Sulfate <=> Diphosphate + Adenylyl sulfate (R00529, EC 2.7.7.4). Catalysed by sulfate adenylyltransferase subunit 1: HYN86_06965; sulfate adenylyltransferase subunit 2: HYN86_06960.
2) Adenylyl sulfate => 3'-Phosphoadenylyl sulfate. Reaction R00509. No gene is listed for this step.
3) 3'-Phosphoadenylyl sulfate => Sulfite. Thioredoxin + 3'-Phosphoadenylyl sulfate <=> Thioredoxin disulfide + Sulfite + Adenosine 3',5'-bisphosphate (R02021, EC 1.8.4.8). Catalysed by phosphoadenosine phosphosulfate reductase: HYN86_06955.
4) Sulfite <=> Hydrogen sulfide. Hydrogen sulfide + 3 NADP+ + 3 H2O <=> Sulfite + 3 NADPH + 3 H+ (R00858, EC 1.8.1.2). Catalysed by sulfite reductase (NADPH) flavoprotein alpha-component: HYN86_16585. Alternatively: Hydrogen sulfide + 6 Oxidized ferredoxin + 3 H2O <=> Sulfite + 6 Reduced ferredoxin + 6 H+ (R00859, EC 1.8.7.1). Catalysed by sulfite reductase (ferredoxin): HYN86_06970.

[Further reactions]
L-Serine => O-Acetyl-L-serine. L-Serine + Acetyl-CoA <=> O-Acetyl-L-serine + CoA (R00586, EC 2.3.1.30). Catalysed by serine O-acetyltransferase: HYN86_11680.
3'-Phosphoadenylyl sulfate => Adenylyl sulfate. 3'-Phosphoadenylyl sulfate + H2O <=> Adenylyl sulfate + Orthophosphate (R00508, EC 3.1.3.7). Catalysed by bifunctional oligoribonuclease and PAP phosphatase NrnA: HYN86_11015.
O-Succinyl-L-homoserine + Hydrogen sulfide => Succinate + L-Homocysteine. O-Succinyl-L-homoserine + Hydrogen sulfide <=> L-Homocysteine + Succinate (R01288, EC 2.5.1.-). Catalysed by O-succinylhomoserine sulfhydrylase: HYN86_06930.
Thiosulfate => Sulfite. Thiosulfate + Cyanide ion <=> Sulfite + Thiocyanate (R01931, EC 2.8.1.1). Catalysed by thiosulfate/3-mercaptopyruvate sulfurtransferase: HYN86_12250.
